EMBL GEMs Lactobacillus heilongjiangensis DSM 28069: Transport
Organism: Lactobacillus heilongjiangensis DSM 28069
75 reactions and 83 genes.
The model file names no subsystems; reactions are grouped by the subsystem or pathway that their identifiers have in BiGG, VMH, KEGG or MetaCyc, so a group may be only a fragment of its pathway.

1. 2  hydroxymethyl phenol transport inout via proton symport
   H+ [extracellular space] + 2 Hydroxymethyl phenol [extracellular space] <-> H+ [cytosol] + 2 Hydroxymethyl phenol [cytosol]

2. L arabinitol transport via passive diffusion
   L Arabinitol [extracellular space] <-> L Arabinitol [cytosol]

3. Arbutin transport via PEPPyr PTS
   Phosphoenolpyruvate [cytosol] + Arbutin [extracellular space] -> Arbutin 6-phosphate [cytosol] + Pyruvate [cytosol]
   Genes: WP_041499269.1 and WP_041500491.1 and WP_041500493.1

4. Calcium efflux  via ABC system, EC 3.6.3, 3.6.3.8
   ATP [cytosol] + Calcium [cytosol] + H2O [cytosol] -> ADP [cytosol] + H+ [cytosol] + Phosphate [cytosol] + Calcium [extracellular space]
   Genes: WP_048698967.1

5. Cadmium transport out via ABC system, EC 3.6.3.46
   ATP [cytosol] + Cadmium [cytosol] + H2O [cytosol] -> ADP [cytosol] + H+ [cytosol] + Phosphate [cytosol] + Cadmium [extracellular space]
   Genes: WP_041500109.1 or WP_041501480.1 or WP_041501542.1

6. Cadminum transport out via antiport
   Cadmium [cytosol] + H+ [extracellular space] + Potassium [extracellular space] -> H+ [cytosol] + Potassium [cytosol] + Cadmium [extracellular space]
   Genes: WP_041498827.1

7. Cellobiose transport via PEP:Pyr PTS
   Phosphoenolpyruvate [cytosol] + Cellobiose [extracellular space] -> Pyruvate [periplasm] + 6pgg c [cytosol]
   Genes: WP_041499403.1

8. Choline transport via ABC system
   ATP [cytosol] + H2O [cytosol] + Choline [extracellular space] -> ADP [cytosol] + Choline [cytosol] + H+ [cytosol] + Phosphate [cytosol]
   Genes: (WP_041500704.1 and WP_041500706.1) or (WP_041501615.1 and WP_041501616.1 and WP_041501617.1 and WP_041501618.1)

9. Choline sulfate transport in via ABC system
   ATP [cytosol] + H2O [cytosol] + Choline sulfate [extracellular space] -> ADP [cytosol] + H+ [cytosol] + Phosphate [cytosol] + Choline sulfate [cytosol]
   Genes: WP_041501615.1 and WP_041501616.1 and WP_041501617.1 and WP_041501618.1

10. Cobalt transport via ABC system
   ATP [cytosol] + H2O [cytosol] + Co2+ [extracellular space] -> ADP [cytosol] + Co2+ [cytosol] + H+ [cytosol] + Phosphate [cytosol]
   Genes: WP_041501354.1 and WP_041501355.1 and WP_041501356.1

11. COAt
   CoA [extracellular space] <-> CoA [cytosol]

12. L-carnitine transport via ABC system
   ATP [cytosol] + H2O [cytosol] + L-Carnitine [extracellular space] -> ADP [cytosol] + L-Carnitine [cytosol] + H+ [cytosol] + Phosphate [cytosol]
   Genes: (WP_041500704.1 and WP_041500706.1) or (WP_041501615.1 and WP_041501616.1 and WP_041501617.1 and WP_041501618.1)

13. Cytosine transport in via proton symport
   Cytosine [extracellular space] + H+ [extracellular space] -> Cytosine [cytosol] + H+ [cytosol]
   Genes: WP_041499745.1

14. Copper export via ATPase, EC 3.6.3.4
   ATP [cytosol] + Cu2+ [cytosol] + H2O [cytosol] -> ADP [cytosol] + H+ [cytosol] + Phosphate [cytosol] + Cu2+ [extracellular space]
   Genes: WP_041501443.1 or WP_082330675.1

15. D-alanine transport via proton symport
   D-Alanine [extracellular space] + H+ [extracellular space] <-> D-Alanine [cytosol] + H+ [cytosol]
   Genes: WP_041499069.1

16. Dodecanoate transport via proton symport
   Dodecanoate (n-C12:0) [periplasm] + H+ [periplasm] -> Dodecanoate (n-C12:0) [cytosol] + H+ [cytosol]

17. Dextrin transport in via proton symport
   H+ [extracellular space] + Dextrin [extracellular space] -> H+ [cytosol] + Dextrin [cytosol]

18. Dipeptide transport via ABC system  cgly
   ATP [cytosol] + H2O [cytosol] + Cys-Gly [extracellular space] -> ADP [cytosol] + Cys-Gly [cytosol] + H+ [cytosol] + Phosphate [cytosol]
   Genes: WP_041500330.1 and WP_041500332.1 and WP_041500333.1 and WP_041500334.1

19. D-serine transport via proton symport
   H+ [extracellular space] + D-Serine [extracellular space] <-> H+ [cytosol] + D-Serine [cytosol]
   Genes: WP_041499069.1

20. Iron (II) transport via ABC system
   ATP [cytosol] + H2O [cytosol] + Fe2+ [extracellular space] -> ADP [cytosol] + Fe2+ [cytosol] + H+ [cytosol] + Phosphate [cytosol]
   Genes: WP_041499022.1

21. Folate transport via proton simport
   H+ [extracellular space] + Folate [extracellular space] <-> H+ [cytosol] + Folate [cytosol]

22. Formate transport in via proton symport
   Formate [extracellular space] + H+ [extracellular space] -> Formate [cytosol] + H+ [cytosol]
   Genes: WP_041500121.1

23. D-fructose transport via PEP:Pyr PTS
   Phosphoenolpyruvate [cytosol] + D-Fructose [extracellular space] -> D-Fructose 1-phosphate [cytosol] + Pyruvate [cytosol]
   Genes: WP_041499907.1 or (WP_041499907.1 and WP_041500491.1 and WP_041500493.1) or (WP_041500217.1 and WP_041500221.1 and WP_041500491.1 and WP_041500493.1 and WP_041500784.1 and WP_041500985.1)

24. Glucose-6-phosphate transport via phosphate antiport
   2 Phosphate [cytosol] + D-Glucose 6-phosphate [extracellular space] -> D-Glucose 6-phosphate [cytosol] + 2 Phosphate [extracellular space]
   Genes: WP_041501835.1

25. Galactitol transport via PEP:Pyr PTS
   Phosphoenolpyruvate [cytosol] + Galactitol [extracellular space] -> Galactitol 1-phosphate [cytosol] + Pyruvate [cytosol]

26. Gamma butyrobetaine transport in via ABC system
   ATP [cytosol] + H2O [cytosol] + Gamma-butyrobetaine [extracellular space] -> ADP [cytosol] + Gamma-butyrobetaine [cytosol] + H+ [cytosol] + Phosphate [cytosol]
   Genes: WP_041501615.1 and WP_041501616.1 and WP_041501617.1 and WP_041501618.1

27. D gluconate transport via proton symport
   H+ [extracellular space] + D Gluconate [extracellular space] -> H+ [cytosol] + D Gluconate [cytosol]

28. D-gluconate transport via proton symport, reversible
   D-Gluconate [extracellular space] + H+ [extracellular space] <-> D-Gluconate [cytosol] + H+ [cytosol]

29. D-glucose transport via PEP:Pyr PTS
   Phosphoenolpyruvate [cytosol] + D-Glucose [extracellular space] -> D-Glucose 6-phosphate [cytosol] + Pyruvate [cytosol]
   Genes: (WP_041499096.1 and WP_041499100.1 and WP_041501612.1) or (WP_041499273.1 and WP_041500491.1 and WP_041500493.1)

30. L-glutamine transport via ABC system, EC 3.6.3.21
   ATP [cytosol] + H2O [cytosol] + L-Glutamine [extracellular space] -> ADP [cytosol] + L-Glutamine [cytosol] + H+ [cytosol] + Phosphate [cytosol]
   Genes: (WP_041500446.1 and WP_041500448.1 and WP_041500449.1) or (WP_041499961.1 and WP_041499962.1 and WP_041499964.1 and WP_041500019.1)

31. Glucan transport via ATP transporter
   ATP [cytosol] + H2O [cytosol] + Beta-1,3/1,4-glucan (Barley, n=6, Glc beta1->3,4 Glc) [extracellular space] -> ADP [cytosol] + H+ [cytosol] + Phosphate [cytosol] + Beta-1,3/1,4-glucan (Barley, n=6, Glc beta1->3,4 Glc) [cytosol]

32. Glucan transport via ATP transporter
   ATP [cytosol] + H2O [cytosol] + Beta-1,3/1,4-glucan (Barley, n=4, Glc beta1->3,4 Glc) [extracellular space] -> ADP [cytosol] + H+ [cytosol] + Phosphate [cytosol] + Beta-1,3/1,4-glucan (Barley, n=4, Glc beta1->3,4 Glc) [cytosol]

33. L glutamate transport via proton symport  reversible
   L-Glutamate [extracellular space] + H+ [extracellular space] <-> L-Glutamate [cytosol] + H+ [cytosol]
   Genes: WP_041498758.1

34. Na+/glutamate symport
   L-Glutamate [extracellular space] + Sodium [extracellular space] -> L-Glutamate [cytosol] + Sodium [cytosol]
   Genes: WP_041498758.1

35. Glycine betaine transport via ABC system
   ATP [cytosol] + H2O [cytosol] + Glycine betaine [extracellular space] -> ADP [cytosol] + Glycine betaine [cytosol] + H+ [cytosol] + Phosphate [cytosol]
   Genes: (WP_041500704.1 and WP_041500706.1) or (WP_041499776.1 and WP_041499777.1 and WP_041499865.1) or (WP_041501615.1 and WP_041501616.1 and WP_041501617.1 and WP_041501618.1)

36. Glycine betaine transport via proton symport, reversible
   Glycine betaine [extracellular space] + H+ [extracellular space] <-> Glycine betaine [cytosol] + H+ [cytosol]

37. Sn-Glycerol 3-phosphate transport via ABC system, EC 3.6.3.20
   ATP [cytosol] + H2O [cytosol] + Glycerol 3-phosphate [extracellular space] -> ADP [cytosol] + Glycerol 3-phosphate [cytosol] + H+ [cytosol] + Phosphate [cytosol]
   Genes: WP_041501223.1 and WP_041501224.1 and WP_041501225.1

38. Glycerol transport via uniport (facilitated diffusion)
   Glycerol [extracellular space] -> Glycerol [cytosol]
   Genes: WP_041499110.1

39. Hexadecanoate transport via proton symport
   H+ [periplasm] + Hexadecanoate (n-C16:0) [periplasm] -> H+ [cytosol] + Hexadecanoate (n-C16:0) [cytosol]
   Genes: WP_041499934.1

40. L histidine reversible transport via proton symport
   H+ [extracellular space] + L-Histidine [extracellular space] <-> H+ [cytosol] + L-Histidine [cytosol]
   Genes: WP_041501441.1

41. Hydroquinone transport inout via proton symport
   H+ [extracellular space] + Hydroquinone [extracellular space] <-> H+ [cytosol] + Hydroquinone [cytosol]

42. L isoleucine reversible transport via proton symport
   H+ [extracellular space] + L-Isoleucine [extracellular space] <-> H+ [cytosol] + L-Isoleucine [cytosol]
   Genes: WP_041500462.1

43. Inosine transport in via proton symport
   H+ [extracellular space] + Inosine [extracellular space] -> H+ [cytosol] + Inosine [cytosol]

44. Potassium transport via uniport (facilitated diffusion)
   Potassium [extracellular space] -> Potassium [cytosol]
   Genes: WP_041501801.1

45. Lactose transport via PEP:Pyr PTS
   Phosphoenolpyruvate [cytosol] + Lactose [extracellular space] -> Pyruvate [cytosol] + Lactose-6-phosphate [cytosol]
   Genes: WP_041499390.1 and WP_041499391.1

46. L leucine reversible transport via proton symport
   H+ [extracellular space] + L-Leucine [extracellular space] <-> H+ [cytosol] + L-Leucine [cytosol]
   Genes: WP_041500462.1

47. Laminoribiose transport via ABC-transporter
   ATP [cytosol] + H2O [cytosol] + Laminaribiose [extracellular space] -> ADP [cytosol] + H+ [cytosol] + Phosphate [cytosol] + Laminaribiose [cytosol]

48. Maltose transport via ABC system, EC 3.6.3.19
   ATP [cytosol] + H2O [cytosol] + Maltose [extracellular space] -> ADP [cytosol] + H+ [cytosol] + Maltose [cytosol] + Phosphate [cytosol]

49. MALTHPabc
   ATP [cytosol] + H2O [cytosol] + Maltoheptaose [extracellular space] -> ADP [cytosol] + H+ [cytosol] + Maltoheptaose [cytosol] + Phosphate [cytosol]

50. Maltose transport via PEP:Pyr PTS
   Phosphoenolpyruvate [cytosol] + Maltose [extracellular space] -> Maltose 6'-phosphate [cytosol] + Pyruvate [cytosol]
   Genes: WP_041499091.1 and WP_041500491.1 and WP_041500493.1

51. L-methionine transport via ABC system
   ATP [cytosol] + H2O [cytosol] + L-Methionine [extracellular space] -> ADP [cytosol] + H+ [cytosol] + L-Methionine [cytosol] + Phosphate [cytosol]
   Genes: (WP_041499294.1 and WP_041499295.1 and WP_041499296.1) or (WP_041499294.1 and WP_041499295.1 and WP_041499626.1)

52. L methionine S oxide transport via ABC system
   ATP [cytosol] + H2O [cytosol] + L Methionine S oxide [extracellular space] -> ADP [cytosol] + H+ [cytosol] + Phosphate [cytosol] + L Methionine S oxide [cytosol]
   Genes: WP_041499294.1 and WP_041499295.1 and WP_041499626.1

53. Magnesium transport via ABC system, EC 3.6.3.2
   ATP [cytosol] + H2O [cytosol] + Magnesium [extracellular space] -> ADP [cytosol] + H+ [cytosol] + Magnesium [cytosol] + Phosphate [cytosol]
   Genes: WP_041501095.1

54. Magnesium transport in/out via permease (no H+)
   Magnesium [extracellular space] -> Magnesium [cytosol]
   Genes: WP_041500564.1

55. Manganese transport in via proton symport
   H+ [extracellular space] + Mn2+ [extracellular space] -> H+ [cytosol] + Mn2+ [cytosol]
   Genes: WP_041501418.1

56. Sodium proton antiporter (H:NA is 2)
   Sodium [cytosol] + 2 H+ [extracellular space] -> 2 H+ [cytosol] + Sodium [extracellular space]
   Genes: WP_041501728.1

57. Octadecanoate transport via proton symport
   H+ [periplasm] + Octadecanoate (n-C18:0) [periplasm] -> H+ [cytosol] + Octadecanoate (n-C18:0) [cytosol]

58. Octadecenoate transport via proton symport
   H+ [periplasm] + Octadecenoate (n-C18:1) [periplasm] -> H+ [cytosol] + Octadecenoate (n-C18:1) [cytosol]

59. Phosphate transport via ABC system, EC 3.6.3.27
   ATP [cytosol] + H2O [cytosol] + Phosphate [extracellular space] -> ADP [cytosol] + H+ [cytosol] + 2 Phosphate [cytosol]
   Genes: WP_041501713.1 or (WP_041498848.1 and WP_041501711.1 and WP_041501712.1 and WP_041501713.1)

60. L-proline transport via ABC system
   ATP [cytosol] + H2O [cytosol] + L-Proline [extracellular space] -> ADP [cytosol] + H+ [cytosol] + Phosphate [cytosol] + L-Proline [cytosol]
   Genes: (WP_041500704.1 and WP_041500706.1) or (WP_041501615.1 and WP_041501616.1 and WP_041501617.1 and WP_041501618.1)

61. D-ribose transport via ABC system, EC 3.6.3.17
   ATP [cytosol] + H2O [cytosol] + D-Ribose [extracellular space] -> ADP [cytosol] + H+ [cytosol] + Phosphate [cytosol] + D-Ribose [cytosol]
   Genes: WP_041500645.1 and WP_041501619.1

62. Riboflavin transport in via proton symport
   H+ [extracellular space] + Riboflavin [extracellular space] -> H+ [cytosol] + Riboflavin [cytosol]
   Genes: WP_041499878.1

63. Salicin transport via PEP:Pyr PTS
   Phosphoenolpyruvate [cytosol] + Salicin [extracellular space] -> Pyruvate [cytosol] + Salicin 6-phosphate [cytosol]
   Genes: WP_041499269.1 and WP_041500491.1 and WP_041500493.1

64. L serine reversible transport via proton symport
   H+ [extracellular space] + L-Serine [extracellular space] <-> H+ [cytosol] + L-Serine [cytosol]
   Genes: WP_041499069.1

65. Spermidine transport via ABC system, EC 3.6.3.31
   ATP [cytosol] + H2O [cytosol] + Spermidine [extracellular space] -> ADP [cytosol] + H+ [cytosol] + Phosphate [cytosol] + Spermidine [cytosol]

66. Spermidine transport in via proton symport
   H+ [periplasm] + Spermidine [periplasm] -> H+ [cytosol] + Spermidine [cytosol]

67. Sulfur diffusion
   Sulfur [extracellular space] <-> Sulfur [cytosol]
   Genes: none (spontaneous)

68. Sucrose transport via PEP:Pyr PTS
   Phosphoenolpyruvate [cytosol] + Sucrose [extracellular space] -> Pyruvate [cytosol] + Sucrose 6-phosphate [cytosol]
   Genes: WP_041500427.1 or (WP_041499123.1 and WP_041500491.1 and WP_041500493.1)

69. Tetradecanoate transport via proton symport
   H+ [periplasm] + Tetradecanoate (n-C14:0) [periplasm] -> H+ [cytosol] + Tetradecanoate (n-C14:0) [cytosol]

70. Uracil transport in via proton symport
   H+ [extracellular space] + Uracil [extracellular space] -> H+ [cytosol] + Uracil [cytosol]
   Genes: WP_041501025.1

71. Urate permease
   H+ [extracellular space] + Urate [extracellular space] <-> H+ [cytosol] + Urate [cytosol]
   Genes: WP_041501032.1

72. L valine reversible transport via proton symport
   H+ [extracellular space] + L-Valine [extracellular space] <-> H+ [cytosol] + L-Valine [cytosol]
   Genes: WP_041500462.1

73. Xanthine transport in via proton symport
   H+ [extracellular space] + Xanthine [extracellular space] -> H+ [cytosol] + Xanthine [cytosol]
   Genes: WP_041499394.1 or WP_041501032.1

74. Zinc transport out via antiport
   Zinc [cytosol] + H+ [extracellular space] + Potassium [extracellular space] -> H+ [cytosol] + Potassium [cytosol] + Zinc [extracellular space]
   Genes: WP_041498827.1

75. Zinc transport via ABC system, EC 3.6.3.5
   ATP [cytosol] + H2O [cytosol] + Zinc [extracellular space] -> ADP [cytosol] + H+ [cytosol] + Phosphate [cytosol] + Zinc [cytosol]
   Genes: WP_041499043.1 and WP_041500025.1 and WP_041501167.1

Genes: WP_041499269.1, WP_041500491.1, WP_041500493.1, WP_048698967.1, WP_041500109.1, WP_041501480.1, WP_041501542.1, WP_041498827.1, WP_041499403.1, WP_041500704.1, WP_041500706.1, WP_041501615.1, WP_041501616.1, WP_041501617.1, WP_041501618.1, WP_041501354.1, WP_041501355.1, WP_041501356.1, WP_041499745.1, WP_041501443.1, WP_082330675.1, WP_041499069.1, WP_041500330.1, WP_041500332.1, WP_041500333.1, WP_041500334.1, WP_041499022.1, WP_041500121.1, WP_041499907.1, WP_041500217.1, WP_041500221.1, WP_041500784.1, WP_041500985.1, WP_041501835.1, WP_041499096.1, WP_041499100.1, WP_041501612.1, WP_041499273.1, WP_041500446.1, WP_041500448.1, WP_041500449.1, WP_041499961.1, WP_041499962.1, WP_041499964.1, WP_041500019.1, WP_041498758.1, WP_041499776.1, WP_041499777.1, WP_041499865.1, WP_041501223.1, WP_041501224.1, WP_041501225.1, WP_041499110.1, WP_041499934.1, WP_041501441.1, WP_041500462.1, WP_041501801.1, WP_041499390.1, WP_041499391.1, WP_041499091.1, WP_041499294.1, WP_041499295.1, WP_041499296.1, WP_041499626.1, WP_041501095.1, WP_041500564.1, WP_041501418.1, WP_041501728.1, WP_041501713.1, WP_041498848.1, WP_041501711.1, WP_041501712.1, WP_041500645.1, WP_041501619.1, WP_041499878.1, WP_041500427.1, WP_041499123.1, WP_041501025.1, WP_041501032.1, WP_041499394.1, WP_041499043.1, WP_041500025.1, WP_041501167.1